Fatty Acid Metabolism in Stappia indica SBBC 49
Subsystem of EMBL GEMs Stappia indica SBBC 49, a genome-scale metabolic model of Stappia indica SBBC 49. It holds 3 reactions and 1 gene.
The model file names no subsystems; reactions are grouped by the subsystem or pathway that their identifiers have in BiGG, VMH, KEGG or MetaCyc, so a group may be only a fragment of its pathway.

reaction | equation | compartment | EC | gene rule | PMID
DESAT16: Palmitoyl CoA desaturase  n C160CoA   n C161CoA | H+ + Nicotinamide adenine dinucleotide phosphate - reduced + O2 + Palmitoyl-CoA (n-C16:0CoA) => 2 H2O + Hexadecenoyl-CoA (n-C16:1CoA) + Nicotinamide adenine dinucleotide phosphate | cytosol | 1.14.19.1 | WP_067221480.1 | -
DESAT18: Stearoyl CoA desaturase  n C180CoA   n C181CoA | H+ + Nicotinamide adenine dinucleotide phosphate - reduced + O2 + Stearoyl-CoA (n-C18:0CoA) => 2 H2O + Nicotinamide adenine dinucleotide phosphate + Octadecenoyl-CoA (n-C18:1CoA) | cytosol | 1.14.19.1 | WP_067221480.1 | -
FAS200 | 3 H+ + Malonyl-CoA + 2 Nicotinamide adenine dinucleotide phosphate - reduced + Octadecanoate (n-C18:0) => CO2 + Coenzyme A + H2O + 2 Nicotinamide adenine dinucleotide phosphate + Arachidic acid | cytosol | - | - | -